L-phenylalanine biosynthesis in Microsporum canis CBS 113480

Class: Amino-acid biosynthesis. Proteins placed by automatic annotation (unreviewed entries).

Sub-pathway: phenylpyruvate from prephenate
Step 1 of 1: prephenate dehydratase (EC 4.2.1.51). Genes: MCYG_01951 (C5FIF2)
  prephenate + H(+) = 3-phenylpyruvate + CO2 + H2O [RHEA:21648]
